Bacterial secretion system - Streptomyces yangpuensis
KEGG pathway syan03070
Organism: Streptomyces yangpuensis (Prokaryotes > Bacteria > Actinomycetota > Streptomyces)
The steps and any description are KEGG's general ones. This genome's genes are matched to them by orthology.
Class: Environmental Information Processing > Membrane transport

Gram-negative bacteria secrete a wide range of proteins whose functions include biogenesis of organelles, such as pilli and flagella, nutrient acquisition, virulence, and efflux of drugs and other toxins. Six distinct secretion systems have been shown to mediate protein export through the inner and outer membranes of Gram-negative bacteria. These pathways are highly conserved throughout the Gram-negative bacterial species. In Gram-positive bacteria, secreted proteins are commonly translocated across the single membrane by the Sec pathway or the two-arginine (Tat) pathway.

Genes:
  secD (NRK68_06695): protein translocase subunit SecD [K03072]
  secF (NRK68_06690): protein translocase subunit SecF [K03074]
  secE (NRK68_20045): preprotein translocase subunit SecE [K03073]
  secG (NRK68_08620): preprotein translocase subunit SecG [K03075]
  secY (NRK68_20280): preprotein translocase subunit SecY [K03076]
  yajC (NRK68_06700): preprotein translocase subunit YajC [K03210]
  yidC (NRK68_17035): membrane protein insertase YidC [K03217]
  secA (NRK68_13255): preprotein translocase subunit SecA [K03070; EC 7.4.2.8]
  ftsY (NRK68_24565): signal recognition particle-docking protein FtsY [K03110]
  ffh (NRK68_24595): signal recognition particle protein [K03106; EC 3.6.5.4]
  tatA (NRK68_07240): Sec-independent protein translocase subunit TatA [K03116]
  NRK68_22370: sec-independent translocase [K03117]
  tatC (NRK68_07235): twin-arginine translocase subunit TatC [K03118]
